A KEGG organism pathway
Organism: Haemophilus aegyptius (Prokaryotes > Bacteria > other Gammaproteobacteria > Haemophilus)
Genes are placed on KEGG's reference pathway by orthology. The organism may not use every step.

## Reaction sequence 1
1. 3-Phospho-D-glycerate => 3-Phosphonooxypyruvate. 3-Phospho-D-glycerate + NAD+ <=> 3-Phosphonooxypyruvate + NADH + H+ (R01513, EC 1.1.1.95). Catalysed by D-3-phosphoglycerate dehydrogenase / 2-oxoglutarate reductase: serA (NCTC8502_00670).
2. 3-Phosphonooxypyruvate => O-Phospho-L-serine. O-Phospho-L-serine + 2-Oxoglutarate <=> 3-Phosphonooxypyruvate + L-Glutamate (R04173, EC 2.6.1.52). Catalysed by phosphoserine aminotransferase: serC (NCTC8502_01295).
3. O-Phospho-L-serine => L-Serine. O-Phospho-L-serine + H2O <=> L-Serine + Orthophosphate (R00582, EC 3.1.3.3). Catalysed by phosphoserine phosphatase: serB (NCTC8502_02048).

## Reaction sequence 2 (genes listed for only part of it)
1. Glycine => L-Serine. 5,10-Methylenetetrahydrofolate + Glycine + H2O <=> Tetrahydrofolate + L-Serine (R00945, EC 2.1.2.1). Catalysed by glycine hydroxymethyltransferase: glyA (NCTC8502_00113).
2. L-Serine => Hydroxypyruvate. Reaction R00588. No gene is listed for this step.
3. Hydroxypyruvate => D-Glycerate. D-Glycerate + NAD+ <=> Hydroxypyruvate + NADH + H+ (R01388, EC 1.1.1.29). Catalysed by glycerate dehydrogenase: NCTC8502_01524.
4. D-Glycerate => 2-Phospho-D-glycerate. Reaction R08572. No gene is listed for this step.
5. 2-Phospho-D-glycerate <=> Phosphoenolpyruvate. 2-Phospho-D-glycerate <=> Phosphoenolpyruvate + H2O (R00658, EC 4.2.1.11). Catalysed by enolase 1/2/3: eno (NCTC8502_00063).
6. Phosphoenolpyruvate => Oxaloacetate. Orthophosphate + Oxaloacetate <=> H2O + Phosphoenolpyruvate + CO2 (R00345, EC 4.1.1.31). Catalysed by phosphoenolpyruvate carboxylase: ppc (NCTC8502_01356).
7. Oxaloacetate => (S)-Malate. (S)-Malate + NAD+ <=> Oxaloacetate + NADH + H+ (R00342, EC 1.1.1.37). Catalysed by malate dehydrogenase: mdh (NCTC8502_01337).
8. (S)-Malate => L-Malyl-CoA. Reaction R01256. No gene is listed for this step.
9. L-Malyl-CoA => Glyoxylate. Reaction R00473. No gene is listed for this step.
10. Glyoxylate => Glycine. Reaction R00588. No gene is listed for this step.

## Reaction sequence 3 (genes listed for only part of it)
1. Formaldehyde => Glycerone. Reaction R01440. No gene is listed for this step.
2. Glycerone => Glycerone phosphate. Reaction R01011. No gene is listed for this step.
3. Glycerone phosphate <=> D-Fructose 1,6-bisphosphate. D-Fructose 1,6-bisphosphate <=> Glycerone phosphate + D-Glyceraldehyde 3-phosphate (R01068, EC 4.1.2.13). Catalysed by fructose-bisphosphate aldolase, class II: fbaA (NCTC8502_00615).
4. D-Fructose 1,6-bisphosphate => D-Fructose 6-phosphate. D-Fructose 1,6-bisphosphate + H2O <=> D-Fructose 6-phosphate + Orthophosphate (R00762, EC 3.1.3.11). Catalysed by fructose-1,6-bisphosphatase II: glpX (NCTC8502_00538); fructose-1,6-bisphosphatase I: fbp (NCTC8502_01347).

## Further reactions
* Acetate <=> Acetyl phosphate. ATP + Acetate <=> ADP + Acetyl phosphate (R00315, EC 2.7.2.1). Catalysed by acetate kinase: ackA (NCTC8502_01331).
* Acetyl phosphate <=> Acetyl-CoA. Acetyl-CoA + Orthophosphate <=> CoA + Acetyl phosphate (R00230, EC 2.3.1.8). Catalysed by phosphate acetyltransferase: pta (NCTC8502_01330).
* (2R)-3-Sulfolactate => 3-Sulfopyruvate. (2R)-3-Sulfolactate + NAD+ <=> 3-Sulfopyruvate + NADH + H+ (R07136, EC 1.1.1.37). Catalysed by malate dehydrogenase: mdh.
* D-Fructose 6-phosphate => D-Fructose 1,6-bisphosphate. ATP + D-Fructose 6-phosphate <=> ADP + D-Fructose 1,6-bisphosphate (R00756, EC 2.7.1.11). Catalysed by 6-phosphofructokinase 1: pfkA (NCTC8502_00012).
* L-Serine => 5,10-Methylenetetrahydromethanopterin. L-Serine + 5,6,7,8-Tetrahydromethanopterin <=> 5,10-Methylenetetrahydromethanopterin + Glycine + H2O (R09099, EC 2.1.2.1). Catalysed by glycine hydroxymethyltransferase: glyA.
* 2-Phospho-D-glycerate <=> 3-Phospho-D-glycerate (R01518, EC 5.4.2.11). Catalysed by 2,3-bisphosphoglycerate-dependent phosphoglycerate mutase: gpmA (NCTC8502_00299).
* Formate => CO2. Formate + NAD+ <=> H+ + CO2 + NADH (R00519, EC 1.17.1.9). Catalysed by formate dehydrogenase major subunit: fdxG (NCTC8502_01938).
* S-Formylglutathione => Formate. S-Formylglutathione + H2O <=> Formate + Glutathione (R00527, EC 3.1.2.12). Catalysed by S-formylglutathione hydrolase: NCTC8502_01055.

The pathway described above: Methane metabolism - Haemophilus aegyptius
KEGG pathway haeg00680
Class: Metabolism > Energy metabolism

Methane is metabolized principally by methanotrophs and methanogens in the global carbon cycle. Methanotrophs consume methane as the only source of carbon, while methanogens produce methane as a metabolic byproduct. Methylotrophs, which are microorganisms that can obtain energy for growth by oxidizing one-carbon compounds, such as methanol and methane, are situated between methanotrophs and methanogens. Methanogens can obtain energy for growth by converting a limited number of substrates to methane under anaerobic conditions. Three types of methanogenic pathways are known: CO2 to methane, methanol to methane, and acetate to methane. Methanogens use 2-mercaptoethanesulfonate (CoM; coenzyme M) as the terminal methyl carrier in methanogenesis and have four enzymes for CoM biosynthesis. Coenzyme B-Coenzyme M heterodisulfide reductase (Hdr), requiring for the final reaction steps of methanogenic pathway, is divided into two types: cytoplasmic HdrABC in most methanogens and membrane-bound HdrED in Methanosarcina species. In methanotrophs and methyltrophs methane is oxidized to form formaldehyde, which is at the diverging point for further oxidation to CO2 for energy source and assimilation for biosynthesis. There are three pathways that convert formaldehyde to C2 or C3 compounds: serine pathway, ribulose monophosphate pathway, and xylulose monophosphate pathway. The first two pathways are found in prokaryotes and the third is found in yeast. As a special case of methylotrophs, various amines can be used as carbon sources in trimethylamine metabolism.

## Modules complete in this genome
* Serine biosynthesis, glycerate-3P => serine (M00020)
